One subsystem of Mesotoga_infera (FreilichLab/Supplementary_methanogenesis), a genome-scale metabolic model of Mesotoga infera: 17 reactions and 14 genes.
The model file names no subsystems; reactions are grouped by the subsystem or pathway that their identifiers have in BiGG, VMH, KEGG or MetaCyc, so a group may be only a fragment of its pathway.

reaction | equation | compartment | EC | gene rule | PMID
4-aminobutanal:NAD+ 1-oxidoreductase | NAD + 4-Aminobutanal + H2O → GABA + NADH + 2 H+ | cytosol_0 | 1.2.1.-, 1.2.1.19, 1.2.1.3 | fig_6666666_929605_peg_38 | -
L Arginine 4 aminobutanoate amidinotransferase | GABA + L-Arginine ⇌ Ornithine + 4-Guanidinobutanoate | cytosol_0 | 2.1.4.1 | fig_6666666_929605_peg_973 or fig_6666666_929605_peg_321 | -
L ornithine carboxy lyase putrescine forming | H+ + Ornithine → CO2 + Putrescine | cytosol_0 | 4.1.1.17 | fig_6666666_929605_peg_2558 or fig_6666666_929605_peg_45 | -
N2-Acetyl-L-ornithine amidohydrolase | N-Acetylornithine + H2O ⇌ Ornithine + Acetate | cytosol_0 | 3.5.1.14, 3.5.1.16 | fig_6666666_929605_peg_1559 | -
Carbamoyl-phosphate:L-ornithine carbamoyltransferase | Ornithine + Carbamoylphosphate → 2 H+ + Citrulline + Phosphate | cytosol_0 | 2.1.3.3 | fig_6666666_929605_peg_1855 or fig_6666666_929605_peg_2771 | -
rxn05126 | gamma-glutamyl-gamma-butyraldehyde + NAD + H2O → NADH + 2 H+ + gamma-Glutamyl-GABA | cytosol_0 | 1.2.1.- | fig_6666666_929605_peg_38 | -
gamma-glutamyl-gamma aminobutyric acid dehydrogenase | gamma-glutamyl-gamma-butyraldehyde + NADP + H2O → 2 H+ + gamma-Glutamyl-GABA + NADPH | cytosol_0 | 1.2.1.- | fig_6666666_929605_peg_38 | -
L-Proline:NAD+ 5-oxidoreductase | L-Proline + NAD ⇌ NADH + H+ + 1-Pyrroline-5-carboxylate | cytosol_0 | 1.5.1.2 | fig_6666666_929605_peg_2525 | -
L-Proline:NADP+ 5-oxidoreductase | L-Proline + NADP ⇌ H+ + 1-Pyrroline-5-carboxylate + NADPH | cytosol_0 | 1.5.1.2 | fig_6666666_929605_peg_2525 | -
carbamoyl-phosphate:N2-acetyl-L-ornithine carbamoyltransferase | Carbamoylphosphate + N-Acetylornithine → 2 H+ + N-Acetyl-L-citrulline + Phosphate | cytosol_0 | 2.1.3.9 | fig_6666666_929605_peg_2681 | -
4-Guanidinobutanamide amidohydrolase | H2O + 4-Guanidinobutanamide → NH3 + 4-Guanidinobutanoate | cytosol_0 | 3.5.1.4 | fig_6666666_929605_peg_2582 | -
L arginine carboxy lyase agmatine forming | H+ + L-Arginine → CO2 + Agmatine | cytosol_0 | 4.1.1.19 | fig_6666666_929605_peg_2558 | -
L-glutamate 5-semialdehyde dehydratase (spontaneous) | L-Glutamate5-semialdehyde → H+ + 1-Pyrroline-5-carboxylate + H2O | cytosol_0 | - | - | -
L-Ornithine:2-oxo-acid aminotransferase | L-Glutamate + L-Glutamate5-semialdehyde → Ornithine + 2-Oxoglutarate | cytosol_0 | 2.6.1.13 | - | -
L-Glutamate 5-semialdehyde:NAD+ oxidoreductase | L-Glutamate5-semialdehyde + NAD + H2O → NADH + 2 H+ + L-Glutamate | cytosol_0 | 1.2.1.88, 1.5.1.12 | fig_6666666_929605_peg_749 | -
ATP:L-glutamate 5-phosphotransferase | H+ + L-Glutamate + ATP ⇌ ADP + L-Glutamyl 5-phosphate | cytosol_0 | 2.7.2.11 | fig_6666666_929605_peg_2523 | -
L glutamate 5 semialdehyde NADP plus 5 oxidoreductase phosphorylating | L-Glutamyl 5-phosphate + NADPH → NADP + L-Glutamate5-semialdehyde + Phosphate | cytosol_0 | 1.2.1.41 | fig_6666666_929605_peg_2524 | -

Subsystem: Arginine and proline metabolism